Cobetia amphilecti N-80

Carbohydrate-active enzymes of this genome, by CAZy family (locus or protein name [GenBank protein]).
Taxonomy ID: 1055104
Lineage: cellular organisms; Bacteria; Pseudomonadati; Pseudomonadota; Gammaproteobacteria; Oceanospirillales; Halomonadaceae; Cobetia
Glycoside Hydrolases (GH) in 17 proteins; GlycosylTransferases (GT) in 46 proteins; Polysaccharide Lyases (PL) in 1 proteins; Carbohydrate Esterases (CE) in 2 proteins; Carbohydrate-Binding Modules (CBM) in 5 proteins

GH3 (1): LCW13_04375 (NagZ) [UBU49500.1]
GH13 (5): LCW13_12935 [UBU47931.1]; LCW13_06845 [UBU49958.1]; LCW13_06850 [UBU49959.1]; LCW13_06835 [UBU49956.1]; LCW13_06860 [UBU50413.1]
GH23 (2): LCW13_14885 (MltF) [UBU48281.1]; LCW13_05020 [UBU49624.1]
GH23+CBM50+CBM50 (1): LCW13_08205 [UBU50213.1]
GH36 (1): LCW13_09180 [UBU47253.1]
GH42 (1): LCW13_09185 [UBU47254.1]
GH63 (1): LCW13_09610 [UBU47331.1]
GH103 (1): LCW13_04270 (MltB) [UBU49480.1]
GH104 (1): LCW13_05935 [UBU49794.1]
GHnc (3): LCW13_05045 [UBU49629.1]; LCW13_04595 (MltG) [UBU49542.1]; LCW13_04275 [UBU49481.1]
GT2 (10): LCW13_11500 [UBU47677.1]; LCW13_13150 [UBU47970.1]; LCW13_11530 [UBU47683.1]; LCW13_10605 [UBU47514.1]; LCW13_11455 [UBU47669.1]; LCW13_13460 [UBU48029.1]; LCW13_00070 [UBU48740.1]; LCW13_03925 [UBU49418.1]; LCW13_06485 [UBU49895.1]; LCW13_05685 [UBU49749.1]
GT2+GT4 (1): LCW13_10690 [UBU47531.1]
GT4 (14): LCW13_11935 [UBU47758.1]; LCW13_11535 [UBU47684.1]; LCW13_00065 [UBU48739.1]; LCW13_10835 [UBU47557.1]; LCW13_11425 [UBU47663.1]; LCW13_12160 [UBU47796.1]; LCW13_11435 [UBU47665.1]; LCW13_10830 [UBU47556.1]; LCW13_10850 [UBU47560.1]; LCW13_11495 [UBU47676.1]; LCW13_06325 [UBU49866.1]; LCW13_11490 [UBU50458.1]; LCW13_05280 [UBU49671.1]; LCW13_02695 [UBU49200.1]
GT8 (1): LCW13_11950 [UBU47761.1]
GT9 (2): LCW13_00055 (WaaF) [UBU48737.1]; LCW13_00080 [UBU48742.1]
GT19 (1): LCW13_15525 (LpxB) [UBU48390.1]
GT26 (1): LCW13_03920 [UBU49417.1]
GT28 (1): LCW13_03750 (MurG) [UBU50382.1]
GT30 (1): LCW13_00090 (WaaA) [UBU48744.1]
GT51 (3): LCW13_15355 [UBU48359.1]; LCW13_13535 [UBU48044.1]; LCW13_02210 (MtgA) (fragment) [UBU49110.1]
GT81 (1): LCW13_12940 [UBU47932.1]
GT107+GT107 (1): LCW13_10740 [UBU47541.1]
GT119 (2): LCW13_04265 (RodA) [UBU49479.1]; LCW13_03745 (FtsW) [UBU49386.1]
GT121 (2): LCW13_10810 (fragment) [UBU50454.1]; LCW13_11035 [UBU47592.1]
GTnc (4): LCW13_10590 [UBU47511.1]; LCW13_10620 [UBU47517.1]; LCW13_11445 [UBU47667.1]; LCW13_11960 [UBU47763.1]
PL29 (1): LCW13_06265 [UBU49856.1]
CE4 (1): LCW13_08480 (PuuE) [UBU50263.1]
CE11 (1): LCW13_03780 (LpxC) [UBU49391.1]
CBM50 (3): LCW13_14575 [UBU48229.1]; LCW13_13070 [UBU47957.1]; LCW13_05440 [UBU49701.1]
CBM50+CBM50 (1): LCW13_06330 [UBU49867.1]